Regulon: LOC107417614 targets
Species: Ziziphus jujuba
Database: PlantRegMap
Product: transcription factor TCP20
Method: promoter motif matches that lie in conserved elements or pass the FunTFBS conservation filter

Targets with a functional binding site (FunTFBS) (145):
LOC107403466, LOC107403500, LOC107403567, LOC107403741, LOC107403853, LOC107404500, LOC107405176, LOC107405213, LOC107405487, LOC107405639, LOC107405690, LOC107406389, LOC107406408, LOC107406551, LOC107407107, LOC107407380, LOC107407667, LOC107408013, LOC107409753, LOC107410404, LOC107411032, LOC107411200, LOC107412173, LOC107412467, LOC107412488,
LOC107413113, LOC107413497, LOC107413708, LOC107413775, LOC107413813, LOC107414091, LOC107414543, LOC107414602, LOC107415037, LOC107415090, LOC107415929, LOC107416005, LOC107416063, LOC107416156, LOC107416527, LOC107416559, LOC107416839, LOC107417447, LOC107417456, LOC107418263, LOC107418277, LOC107418278, LOC107418459, LOC107418510, LOC107418709,
LOC107418840, LOC107419047, LOC107419280, LOC107419806, LOC107420135, LOC107420188, LOC107420254, LOC107420326, LOC107420551, LOC107420622, LOC107420784, LOC107420785, LOC107420965, LOC107420972, LOC107421028, LOC107421318, LOC107421423, LOC107421558, LOC107421607, LOC107422376, LOC107422510, LOC107422709, LOC107422732, LOC107422816, LOC107422896,
LOC107422973, LOC107422981, LOC107422988, LOC107423743, LOC107423767, LOC107424154, LOC107424161, LOC107424237, LOC107424384, LOC107424410, LOC107424472, LOC107424630, LOC107424753, LOC107424778, LOC107424798, LOC107424827, LOC107424911, LOC107425024, LOC107425089, LOC107425944, LOC107426204, LOC107426365, LOC107426387, LOC107426469, LOC107426777,
LOC107427302, LOC107427314, LOC107427355, LOC107427535, LOC107427844, LOC107428034, LOC107428428, LOC107428741, LOC107429004, LOC107429426, LOC107429436, LOC107429592, LOC107429605, LOC107429717, LOC107429767, LOC107429923, LOC107429964, LOC107430678, LOC107430732, LOC107430840, LOC107431025, LOC107431042, LOC107431269, LOC107431836, LOC107432190,
LOC107432537, LOC107432685, LOC107432751, LOC107432796, LOC107432970, LOC107433236, LOC107433250, LOC107433661, LOC107433771, LOC107434086, LOC107434236, LOC107434250, LOC107434904, LOC107435096, LOC107435229, LOC107435345, LOC107435434, LOC107435497, LOC107435599, TRNAQ-CUG

Targets with a motif in a conserved element (368):
LOC107403311, LOC107403364, LOC107403447, LOC107403448, LOC107403530, LOC107403578, LOC107403596, LOC107403625, LOC107403657, LOC107403792, LOC107403845, LOC107403933, LOC107403983, LOC107403993, LOC107404004, LOC107404101, LOC107404161, LOC107404304, LOC107404473, LOC107404506, LOC107404516, LOC107404534, LOC107404559, LOC107404609, LOC107404648,
LOC107404717, LOC107404773, LOC107405064, LOC107405180, LOC107405334, LOC107405396, LOC107405598, LOC107405712, LOC107405759, LOC107405772, LOC107405894, LOC107405936, LOC107406159, LOC107406277, LOC107406295, LOC107406488, LOC107406499, LOC107406513, LOC107406517, LOC107406579, LOC107406617, LOC107406622, LOC107406626, LOC107406733, LOC107406789,
LOC107406800, LOC107406811, LOC107406931, LOC107406932, LOC107406980, LOC107407099, LOC107407188, LOC107407230, LOC107407231, LOC107407302, LOC107407303, LOC107407385, LOC107407399, LOC107407406, LOC107407408, LOC107407410, LOC107407415, LOC107407572, LOC107407617, LOC107407723, LOC107408802, LOC107409841, LOC107410227, LOC107410338, LOC107410388,
LOC107410456, LOC107410557, LOC107410626, LOC107410627, LOC107410851, LOC107410871, LOC107410918, LOC107410954, LOC107410974, LOC107411013, LOC107411031, LOC107411075, LOC107411294, LOC107411297, LOC107411493, LOC107411512, LOC107411799, LOC107411864, LOC107411913, LOC107411922, LOC107411985, LOC107411989, LOC107412071, LOC107412081, LOC107412415,
LOC107412610, LOC107412774, LOC107412952, LOC107412953, LOC107413166, LOC107413215, LOC107413336, LOC107413346, LOC107413377, LOC107413422, LOC107413542, LOC107413629, LOC107413755, LOC107413948, LOC107414066, LOC107414546, LOC107414597, LOC107414598, LOC107414764, LOC107415019, LOC107415036, LOC107415068, LOC107415091, LOC107415302, LOC107415928,
LOC107416132, LOC107416269, LOC107416521, LOC107416581, LOC107416785, LOC107416822, LOC107416863, LOC107417141, LOC107417282, LOC107417309, LOC107417343, LOC107417366, LOC107417370, LOC107417809, LOC107417971, LOC107418072, LOC107418104, LOC107418172, LOC107418252, LOC107418271, LOC107418349, LOC107418723, LOC107418798, LOC107418850, LOC107418883,
LOC107418970, LOC107419021, LOC107419110, LOC107419703, LOC107419713, LOC107419783, LOC107419839, LOC107419920, LOC107420003, LOC107420009, LOC107420091, LOC107420097, LOC107420199, LOC107420283, LOC107420419, LOC107420677, LOC107420730, LOC107420741, LOC107420895, LOC107420936, LOC107421007, LOC107421098, LOC107421126, LOC107421435, LOC107421514,
LOC107421804, LOC107422027, LOC107422035, LOC107422049, LOC107422060, LOC107422238, LOC107422360, LOC107422361, LOC107422443, LOC107422474, LOC107422845, LOC107422878, LOC107423043, LOC107423067, LOC107423293, LOC107423373, LOC107423464, LOC107423515, LOC107423645, LOC107423668, LOC107423713, LOC107423762, LOC107423780, LOC107423841, LOC107423960,
LOC107423963, LOC107423965, LOC107424067, LOC107424137, LOC107424208, LOC107424536, LOC107424575, LOC107424640, LOC107424675, LOC107424785, LOC107424808, LOC107424910, LOC107425101, LOC107425182, LOC107425211, LOC107425396, LOC107425397, LOC107425673, LOC107425752, LOC107425894, LOC107425921, LOC107425980, LOC107426069, LOC107426075, LOC107426216,
LOC107426267, LOC107426390, LOC107426466, LOC107426617, LOC107426659, LOC107426665, LOC107426702, LOC107426740, LOC107426758, LOC107426796, LOC107426877, LOC107426883, LOC107426991, LOC107427331, LOC107427407, LOC107427570, LOC107427761, LOC107427794, LOC107427848, LOC107427865, LOC107427867, LOC107427873, LOC107427883, LOC107427995, LOC107428058,
LOC107428176, LOC107428229, LOC107428319, LOC107428384, LOC107428403, LOC107428442, LOC107428464, LOC107428478, LOC107428485, LOC107428570, LOC107428581, LOC107428584, LOC107428676, LOC107428679, LOC107428685, LOC107428691, LOC107428754, LOC107428801, LOC107428844, LOC107428853, LOC107428893, LOC107428962, LOC107428978, LOC107429080, LOC107429135,
LOC107429189, LOC107429228, LOC107429254, LOC107429283, LOC107429284, LOC107429315, LOC107429517, LOC107429701, LOC107429835, LOC107429932, LOC107429936, LOC107430006, LOC107430058, LOC107430085, LOC107430306, LOC107430415, LOC107430488, LOC107430664, LOC107430695, LOC107430723, LOC107430753, LOC107430764, LOC107430836, LOC107430939, LOC107431318,
LOC107431445, LOC107431523, LOC107431567, LOC107431738, LOC107431777, LOC107431919, LOC107432006, LOC107432017, LOC107432039, LOC107432067, LOC107432186, LOC107432429, LOC107432509, LOC107432534, LOC107432555, LOC107432582, LOC107432602, LOC107432603, LOC107432655, LOC107432793, LOC107433121, LOC107433133, LOC107433148, LOC107433154, LOC107433170,
LOC107433196, LOC107433205, LOC107433232, LOC107433249, LOC107433285, LOC107433290, LOC107433600, LOC107433636, LOC107433804, LOC107433854, LOC107433873, LOC107433895, LOC107433966, LOC107434057, LOC107434119, LOC107434223, LOC107434239, LOC107434348, LOC107434398, LOC107434447, LOC107434645, LOC107434828, LOC107434861, LOC107434884, LOC107434922,
LOC107434954, LOC107435072, LOC107435190, LOC107435387, LOC107435591, LOC107435630, LOC107435717, LOC107435798, LOC107435840, LOC107435861, TRNAC-ACA, TRNAF-GAA, TRNAI-UAU, TRNAM-CAU, TRNAP-AGG, TRNAQ-UUG, TRNAR-ACG, TRNAT-UGU
